A KEGG organism pathway
Organism: Shewanella mesophila (Prokaryotes > Bacteria > other Gammaproteobacteria > Shewanella)
Projected from a reference pathway through KEGG orthologs, so not all of it need apply to this organism.
Only part of this genome's gene assignments is listed here.

## Genes
* ligA (K0I73_07425): NAD-dependent DNA ligase LigA [K01972; EC 6.5.1.2]
* dnaB (K0I73_02940): replicative DNA helicase [K02314; EC 5.6.2.3]
* dnaG (K0I73_14260): DNA primase [K02316; EC 2.7.7.101]
* polA (K0I73_18395): DNA polymerase I [K02335; EC 2.7.7.7]
* dnaE (K0I73_06255): DNA polymerase III subunit alpha [K02337; EC 2.7.7.7]
* dnaN (K0I73_00010): DNA polymerase III subunit beta [K02338; EC 2.7.7.7]
* K0I73_14535: DNA polymerase III subunit chi [K02339; EC 2.7.7.7]
* holA (K0I73_04810): DNA polymerase III subunit delta [K02340; EC 2.7.7.7]
* holB (K0I73_11285): DNA polymerase III subunit delta' [K02341; EC 2.7.7.7]
* K0I73_00230: 3'-5' exonuclease [K02342; EC 2.7.7.7]
* K0I73_07490: 3'-5' exonuclease [K02342; EC 2.7.7.7]
* K0I73_09925: 3'-5' exonuclease [K02342; EC 2.7.7.7]
* dnaQ (K0I73_10065): DNA polymerase III subunit epsilon [K02342; EC 2.7.7.7]
* dnaX (K0I73_10660): DNA polymerase III subunit gamma/tau [K02343; EC 2.7.7.7]
* K0I73_16485: single-stranded DNA-binding protein [K03111]
* K0I73_07905: ribonuclease H family protein [K03469; EC 3.1.26.4]
* rnhA (K0I73_10070): ribonuclease HI [K03469; EC 3.1.26.4]
* rnhB (K0I73_06250): ribonuclease HII [K03470; EC 3.1.26.4]

Name of this pathway: DNA replication - Shewanella mesophila
KEGG pathway smes03030
Class: Genetic Information Processing > Replication and repair

A complex network of interacting proteins and enzymes is required for DNA replication. Generally, DNA replication follows a multistep enzymatic pathway. At the DNA replication fork, a DNA helicase (DnaB or MCM complex) precedes the DNA synthetic machinery and unwinds the duplex parental DNA in cooperation with the SSB or RPA. On the leading strand, replication occurs continuously in a 5 to 3 direction, whereas on the lagging strand, DNA replication occurs discontinuously by synthesis and joining of short Okazaki fragments. In prokaryotes, the leading strand replication apparatus consists of a DNA polymerase (pol III core), a sliding clamp (beta), and a clamp loader (gamma delta complex). The DNA primase (DnaG) is needed to form RNA primers. Normally, during replication of the lagging-strand DNA template, an RNA primer is removed either by an RNase H or by the 5 to 3 exonuclease activity of DNA pol I, and the DNA ligase joins the Okazaki fragments. In eukaryotes, three DNA polymerases (alpha, delta, and epsilon) have been identified. DNA primase forms a permanent complex with DNA polymerase alpha. PCNA and RFC function as a clamp and a clamp loader. FEN 1 and RNase H1 remove the RNA from the Okazaki fragments and DNA ligase I joins the DNA.
